Heme A biosynthesis in Niveispirillum lacus

Class: Porphyrin-containing compound metabolism. Proteins placed by automatic annotation (unreviewed entries).

Sub-pathway: heme A from heme O
Step 1 of 1: heme a synthase (EC 1.17.99.9). Genes: ctaA (CHU95_02835, A0A255Z8J2)
  Fe(II)-heme o + 2 A + H2O = Fe(II)-heme a + 2 AH2 [RHEA:63388]
